A KEGG organism pathway
Organism: Desulfovibrio subterraneus (Prokaryotes > Bacteria > Thermodesulfobacteriota > Desulfovibrio)
Genes are placed on KEGG's reference pathway by orthology. The organism may not use every step.

Reaction sequence 1:
Step 1: Sulfate <=> Adenylyl sulfate. ATP + Sulfate <=> Diphosphate + Adenylyl sulfate (R00529, EC 2.7.7.4). Catalysed by sulfate adenylyltransferase: sat (LN040_04630).
Step 2: Adenylyl sulfate <=> Sulfite. AMP + Sulfite + FAD <=> Adenylyl sulfate + FADH2 (R08553, EC 1.8.99.2). Catalysed by adenylylsulfate reductase, subunit A: aprA (LN040_15560); adenylylsulfate reductase, subunit B: aprB (LN040_15555).
Step 3: Sulfite <=> Protein-trisulfide. Protein-trisulfide + NAD+ + 3 H2O <=> Protein dithiol + Sulfite + NADH + H+ (R00861, EC 1.8.1.22). Catalysed by dissimilatory sulfite reductase alpha subunit: dsrA (LN040_13685); dissimilatory sulfite reductase beta subunit: dsrB (LN040_13680).
Step 4: Protein-trisulfide <=> Hydrogen sulfide. Hydrogen sulfide + Protein dithiol + 2 p-Benzoquinone <=> Protein-trisulfide + 2 Hydroquinone (R13227, EC 1.8.5.10). Catalysed by [DsrC]-trisulfide reductase subunit M: dsrM (LN040_04655); [DsrC]-trisulfide reductase subunit K: dsrK (LN040_04660); [DsrC]-trisulfide reductase subunit J: dsrJ (LN040_04665); [DsrC]-trisulfide reductase subunit O: LN040_04670; [DsrC]-trisulfide reductase subunit P: nrfD (LN040_04675).

Reaction sequence 2:
Step 1: L-Serine => O-Acetyl-L-serine. L-Serine + Acetyl-CoA <=> O-Acetyl-L-serine + CoA (R00586, EC 2.3.1.30). Catalysed by serine O-acetyltransferase: LN040_07595.
Step 2: O-Acetyl-L-serine + Hydrogen sulfide => L-Cysteine. O-Acetyl-L-serine + Hydrogen sulfide <=> L-Cysteine + Acetate (R00897, EC 2.5.1.47). Catalysed by cysteine synthase: cysK (LN040_07600).

Reaction sequence 3 (genes listed for only part of it):
Step 1: Sulfate <=> Adenylyl sulfate. Reaction R00529 (sat), as in step 1 of reaction sequence 1.
Step 2: Adenylyl sulfate => 3'-Phosphoadenylyl sulfate. ATP + Adenylyl sulfate <=> ADP + 3'-Phosphoadenylyl sulfate (R00509, EC 2.7.1.25). Catalysed by adenylylsulfate kinase: cysC (LN040_13500).
Step 3: 3'-Phosphoadenylyl sulfate => Sulfite. Thioredoxin + 3'-Phosphoadenylyl sulfate <=> Thioredoxin disulfide + Sulfite + Adenosine 3',5'-bisphosphate (R02021, EC 1.8.4.8). Catalysed by phosphoadenosine phosphosulfate reductase: LN040_04105.
Step 4: Sulfite <=> Hydrogen sulfide. Reaction R00858 or R00859. No gene is listed for this step.

Further reactions:
  3'-Phosphoadenylyl sulfate => Adenylyl sulfate. 3'-Phosphoadenylyl sulfate + H2O <=> Adenylyl sulfate + Orthophosphate (R00508, EC 3.1.3.7). Catalysed by 3'(2'), 5'-bisphosphate nucleotidase: LN040_11695; bifunctional oligoribonuclease and PAP phosphatase NrnA: LN040_08275.
  Hydrogen sulfide => Polysulfide. n Hydrogen sulfide + n Quinone <=> Polysulfide + n Hydroquinone (R10152, EC 1.8.5.4). Catalysed by sulfide:quinone oxidoreductase: LN040_17055.
  Thiosulfate <=> Hydrogen sulfide + Sulfite. Thiosulfate + Menaquinol <=> Sulfite + Hydrogen sulfide + Menaquinone (R10149, EC 1.8.5.5). Catalysed by thiosulfate reductase / polysulfide reductase chain A: LN040_01670, LN040_01690.
  L-Homoserine => O-Succinyl-L-homoserine. Succinyl-CoA + L-Homoserine <=> CoA + O-Succinyl-L-homoserine (R01777, EC 2.3.1.46). Catalysed by homoserine O-acetyltransferase/O-succinyltransferase: LN040_15530.
  Trithionate + HO- + NAD+ + 2 H2O <=> 3 HSO3- + NADH + H+ (R00295, EC 1.8.1.22). Catalysed by dissimilatory sulfite reductase alpha subunit: dsrA; dissimilatory sulfite reductase beta subunit: dsrB.

This pathway is Sulfur metabolism - Desulfovibrio subterraneus.
KEGG pathway dsb00920
Class: Metabolism > Energy metabolism

Sulfur is an essential element for life and the metabolism of organic sulfur compounds plays an important role in the global sulfur cycle. Sulfur occurs in various oxidation states ranging from +6 in sulfate to -2 in sulfide (H2S). Sulfate reduction can occur in both an energy consuming assimilatory pathway and an energy producing dissimilatory pathway. The assimilatory pathway, which is found in a wide range of organisms, produces reduced sulfur compounds for the biosynthesis of S-containing amino acids and does not lead to direct excretion of sulfide. In the dissimilatory pathway, which is restricted to obligatory anaerobic bacterial and archaeal lineages, sulfate (or sulfur) is the terminal electron acceptor of the respiratory chain producing large quantities of inorganic sulfide. Both pathways start from the activation of sulfate by reaction with ATP to form adenylyl sulfate (APS). In the assimilatory pathway APS is converted to 3'-phosphoadenylyl sulfate (PAPS) and then reduced to sulfite, and sulfite is further reduced to sulfide by the assimilatory sulfite reductase. In the dissimilatory pathway APS is directly reduced to sulfite, and sulfite is further reduced to sulfide by the dissimilatory sulfite reductase. The capacity for oxidation of sulfur is quite widespread among bacteria and archaea, comprising phototrophs and chemolithoautotrophs. The SOX (sulfur-oxidation) system is a well-known sulfur oxidation pathway and is found in both photosynthetic and non-photosynthetic sulfur-oxidizing bacteria. Green sulfur bacteria and purple sulfur bacteria carry out anoxygenic photosynthesis with reduced sulfur compounds such as sulfide and elemental sulfur, as well as thiosulfate (in some species with the SOX system), as the electron donor for photoautotrophic growth. In some chemolithoautotrophic sulfur oxidizers (such as Thiobacillus denitrificans), it has been suggested that dissimilatory sulfur reduction enzymes operate in the reverse direction, forming a sulfur oxidation pathway from sulfite to APS and then to sulfate.

Modules complete in this genome:
  Cysteine biosynthesis, serine => cysteine (M00021)
  Dissimilatory sulfate reduction, sulfate => H2S (M00596)
